UMP biosynthesis via de novo pathway in Desulfurella amilsii

Class: Pyrimidine metabolism. Proteins placed by automatic annotation (unreviewed entries).

Sub-pathway: (S)-dihydroorotate from bicarbonate
Step 1 of 3: carbamoyl-phosphate synthase (glutamine-hydrolyzing) (EC 6.3.5.5); glutaminase (EC 3.5.1.2). Genes: carA (DESAMIL20_991, A0A1X4XVA6)
  hydrogencarbonate + L-glutamine + 2 ATP + H2O = carbamoyl phosphate + L-glutamate + 2 ADP + phosphate + 2 H(+) [RHEA:18633]
  L-glutamine + H2O = L-glutamate + NH4(+) [RHEA:15889]
Step 1 of 3: carbamoyl-phosphate synthase (glutamine-hydrolyzing) (EC 6.3.5.5); carbamoyl-phosphate synthase (ammonia) (EC 6.3.4.16). Genes: carB (DESAMIL20_366, A0A1X4XYY6)
  hydrogencarbonate + L-glutamine + 2 ATP + H2O = carbamoyl phosphate + L-glutamate + 2 ADP + phosphate + 2 H(+) [RHEA:18633]
  hydrogencarbonate + NH4(+) + 2 ATP = carbamoyl phosphate + 2 ADP + phosphate + 2 H(+) [RHEA:18029]
Step 2 of 3: aspartate carbamoyltransferase (EC 2.1.3.2). Genes: DESAMIL20_946 (A0A1X4XV26)
  carbamoyl phosphate + L-aspartate = N-carbamoyl-L-aspartate + phosphate + H(+) [RHEA:20013]
Step 3 of 3: dihydroorotase (EC 3.5.2.3). Genes: pyrC (DESAMIL20_1697, A0A1X4XX98)
  (S)-dihydroorotate + H2O = N-carbamoyl-L-aspartate + H(+) [RHEA:24296]

Sub-pathway: UMP from orotate
Step 1 of 2: orotate phosphoribosyltransferase (EC 2.4.2.10). Genes: pyrE (DESAMIL20_1816, A0A1X4XXL0)
  orotidine 5'-phosphate + diphosphate = orotate + 5-phospho-alpha-D-ribose 1-diphosphate [RHEA:10380]
Step 2 of 2: orotidine-5'-phosphate decarboxylase (EC 4.1.1.23). Genes: DESAMIL20_1817 (A0A1X4XXL8)
  orotidine 5'-phosphate + H(+) = UMP + CO2 [RHEA:11596]

Not placed at a step:
Member. Genes: pyrD (DESAMIL20_369, A0A1X4XZ64)
  (S)-dihydroorotate + A = orotate + AH2 [RHEA:18073]
